# Amino acid metabolism > degradation > branched-chain amino acid > acyl-CoA dehydrogenase oxidation > ETF electron transfer flavoprotein heterodimer

Organism: Sorghum bicolor
Source: MapMan bin assignment (PLAZA 5.0)

Amino acid metabolism > degradation > branched-chain amino acid > acyl-CoA dehydrogenase oxidation > ETF electron transfer flavoprotein heterodimer > subunit alpha (1):
LOC110431987

Amino acid metabolism > degradation > branched-chain amino acid > acyl-CoA dehydrogenase oxidation > ETF electron transfer flavoprotein heterodimer > subunit beta (1):
LOC8067771

Identifier: 4.2.7.8.1
Parent bin: Amino acid metabolism > degradation > branched-chain amino acid > acyl-CoA dehydrogenase oxidation
Child terms with annotated genes: Amino acid metabolism > degradation > branched-chain amino acid > acyl-CoA dehydrogenase oxidation > ETF electron transfer flavoprotein heterodimer > subunit alpha (1); Amino acid metabolism > degradation > branched-chain amino acid > acyl-CoA dehydrogenase oxidation > ETF electron transfer flavoprotein heterodimer > subunit beta (1)
